Wybutosine-tRNA(Phe) biosynthesis in Geotrichum candidum

Class: tRNA modification. Proteins placed by automatic annotation (unreviewed entries).

Member: tRNA 4-demethylwyosine synthase (AdoMet-dependent) (EC 4.1.3.44). Genes: BN980_GECA24s00516g (A0A0J9XJY0)
  N(1)-methylguanosine(37) in tRNA(Phe) + pyruvate + S-adenosyl-L-methionine = 4-demethylwyosine(37) in tRNA(Phe) + 5'-deoxyadenosine + L-methionine + CO2 + H2O [RHEA:36347]
Member: tRNA(Phe) {7-[3-amino-3-(methoxycarbonyl)propyl]wyosine(37)-N}-methoxycarbonyltransferase (EC 2.3.1.231); tRNA(Phe) [7-(3-amino-3-carboxypropyl)wyosine(37)-O]-methyltransferase (EC 2.1.1.290). Genes: BN980_GECA02s03387g (A0A0J9X425)
  7-[(3S)-(3-amino-3-methoxycarbonyl)propyl]wyosine(37) in tRNA(Phe) + S-adenosyl-L-methionine + CO2 = wybutosine(37) in tRNA(Phe) + S-adenosyl-L-homocysteine + 2 H(+) [RHEA:37119]
  7-[(3S)-3-amino-3-carboxypropyl]wyosine(37) in tRNA(Phe) + S-adenosyl-L-methionine = 7-[(3S)-(3-amino-3-methoxycarbonyl)propyl]wyosine(37) in tRNA(Phe) + S-adenosyl-L-homocysteine [RHEA:36903]
